Pyrimidine metabolism in Desulfovibrio fructosivorans JJ
Subsystem of EMBL GEMs Desulfovibrio fructosivorans JJ, a genome-scale metabolic model of Desulfovibrio fructosivorans JJ. It holds 3 reactions and 3 genes.
The model file names no subsystems; reactions are grouped by the subsystem or pathway that their identifiers have in BiGG, VMH, KEGG or MetaCyc, so a group may be only a fragment of its pathway.

1. DCMP deaminase, EC 3.5.4.12
   DCMP + H+ + H2O <=> DUMP + Ammonium  (cytosol)
   Genes: WP_005990816.1

2. Nucleoside-triphosphatase (UTP), EC 3.6.1.5
   H2O + UTP => H+ + Phosphate + UDP  (cytosol)
   Genes: WP_081458489.1

3. Pyruvate kinase(5), EC 2.7.1.40
   H+ + IDP + Phosphoenolpyruvate => ITP + Pyruvate  (cytosol)
   Genes: WP_005994659.1